Organism: Chenopodium quinoa
Source: MapMan bin assignment (MapMan store resource 546)

Genes assigned to this bin (2):
- aur62028624-ra
- aur62008049-ra

MapMan bin: Cytoskeleton organisation > actin and tubulin folding > post-CCT Tubulin folding pathway > TFC tubulin folding cofactors > cofactor (TFC-C)
Identifier: 20.3.3.1.3
Parent bin: Cytoskeleton organisation > actin and tubulin folding > post-CCT Tubulin folding pathway > TFC tubulin folding cofactors
